Pathway: Glycolysis / Gluconeogenesis - Megalopta genalis
KEGG pathway mgen00010
Organism: Megalopta genalis (Eukaryotes > Animals > Insects > Hymenoptera)
Derived from the reference map by orthology, which does not show that the pathway is active here.
Class: Metabolism > Carbohydrate metabolism

Glycolysis is the process of converting glucose into pyruvate and generating small amounts of ATP (energy) and NADH (reducing power). It is a central pathway that produces important precursor metabolites: six-carbon compounds of glucose-6P and fructose-6P and three-carbon compounds of glycerone-P, glyceraldehyde-3P, glycerate-3P, phosphoenolpyruvate, and pyruvate. Acetyl-CoA, another important precursor metabolite, is produced by oxidative decarboxylation of pyruvate. When the enzyme genes of this pathway are examined in completely sequenced genomes, the reaction steps of three-carbon compounds from glycerone-P to pyruvate form a conserved core module, which is found in almost all organisms and which sometimes contains operon structures in bacterial genomes. Gluconeogenesis is a synthesis pathway of glucose from noncarbohydrate precursors. It is essentially a reversal of glycolysis with minor variations of alternative paths.

Glycolysis, core module involving three-carbon compounds (module M00002, complete in this genome)
1. Glycerone phosphate <=> D-Glyceraldehyde 3-phosphate. D-Glyceraldehyde 3-phosphate <=> Glycerone phosphate (R01015, EC 5.3.1.1). Catalysed by triosephosphate isomerase (TIM): Tpi (117227594).
2. D-Glyceraldehyde 3-phosphate <=> 3-Phospho-D-glyceroyl phosphate. D-Glyceraldehyde 3-phosphate + Orthophosphate + NAD+ <=> 3-Phospho-D-glyceroyl phosphate + NADH + H+ (R01061, EC 1.2.1.12). Catalysed by glyceraldehyde 3-phosphate dehydrogenase (phosphorylating): 117219951, 117229023.
3. 3-Phospho-D-glyceroyl phosphate <=> 3-Phospho-D-glycerate. ATP + 3-Phospho-D-glycerate <=> ADP + 3-Phospho-D-glyceroyl phosphate (R01512, EC 2.7.2.3). Catalysed by phosphoglycerate kinase: Pgk (117227473).
4. 3-Phospho-D-glycerate <=> 2-Phospho-D-glycerate. 2-Phospho-D-glycerate <=> 3-Phospho-D-glycerate (R01518, EC 5.4.2.11). Catalysed by 2,3-bisphosphoglycerate-dependent phosphoglycerate mutase: Pglym78 (117229615).
5. 2-Phospho-D-glycerate <=> Phosphoenolpyruvate. 2-Phospho-D-glycerate <=> Phosphoenolpyruvate + H2O (R00658, EC 4.2.1.11). Catalysed by enolase 1/2/3: Eno (117219837), 117224323.
6. Phosphoenolpyruvate => Pyruvate. ATP + Pyruvate <=> ADP + Phosphoenolpyruvate (R00200, EC 2.7.1.40). Catalysed by pyruvate kinase: 117220500, 117220501.

Pyruvate oxidation, pyruvate => acetyl-CoA (module M00307, complete in this genome)
1. Pyruvate + Thiamin diphosphate => 2-(alpha-Hydroxyethyl)thiamine diphosphate. Pyruvate + Thiamin diphosphate <=> 2-(alpha-Hydroxyethyl)thiamine diphosphate + CO2 (R00014, EC 1.2.4.1). Catalysed by pyruvate dehydrogenase E1 component subunit alpha: 117220462, 117223099; pyruvate dehydrogenase E1 component subunit beta: 117217385, Pdhb (117229611).
2. 2-(alpha-Hydroxyethyl)thiamine diphosphate + Enzyme N6-(lipoyl)lysine <=> [Dihydrolipoyllysine-residue acetyltransferase] S-acetyldihydrolipoyllysine + Thiamin diphosphate (R03270, EC 1.2.4.1). Catalysed by pyruvate dehydrogenase E1 component subunit alpha: 117220462, 117223099; pyruvate dehydrogenase E1 component subunit beta: 117217385, Pdhb.
3. [Dihydrolipoyllysine-residue acetyltransferase] S-acetyldihydrolipoyllysine <=> Acetyl-CoA + Enzyme N6-(dihydrolipoyl)lysine. Acetyl-CoA + Enzyme N6-(dihydrolipoyl)lysine <=> CoA + [Dihydrolipoyllysine-residue acetyltransferase] S-acetyldihydrolipoyllysine (R02569, EC 2.3.1.12). Catalysed by pyruvate dehydrogenase E2 component (dihydrolipoyllysine-residue acetyltransferase): 117220735, muc (117225452).
  Alternative to steps 1-3: Pyruvate => Acetyl-CoA. Pyruvate + CoA + NAD+ <=> Acetyl-CoA + CO2 + NADH + H+ (R00209, EC 1.2.1.104). Catalysed by pyruvate dehydrogenase E1 component subunit alpha: 117220462, 117223099; pyruvate dehydrogenase E1 component subunit beta: 117217385, Pdhb; dihydrolipoyl dehydrogenase: 117225797; pyruvate dehydrogenase E2 component (dihydrolipoyllysine-residue acetyltransferase): 117220735, muc.
4. Enzyme N6-(dihydrolipoyl)lysine <=> Enzyme N6-(lipoyl)lysine. Enzyme N6-(dihydrolipoyl)lysine + NAD+ <=> Enzyme N6-(lipoyl)lysine + NADH + H+ (R07618, EC 1.8.1.4). Catalysed by dihydrolipoyl dehydrogenase: 117225797.

Glycolysis (Embden-Meyerhof pathway), glucose => pyruvate (module M00001, partly present)
1. alpha-D-Glucose => alpha-D-Glucose 6-phosphate. ATP + alpha-D-Glucose <=> ADP + alpha-D-Glucose 6-phosphate (R01786, EC 2.7.1.1). Catalysed by hexokinase: Hex-A (117218242), 117226272. Alternatively: alpha-D-Glucose + ADP <=> alpha-D-Glucose 6-phosphate + AMP (R09085, EC 2.7.1.147). Catalysed by ADP-dependent glucokinase: 117229902.
2. alpha-D-Glucose 6-phosphate <=> D-Fructose 6-phosphate (R13199, EC 5.3.1.9). Catalysed by glucose-6-phosphate isomerase: Pgi (117218373).
3. D-Fructose 6-phosphate => D-Fructose 1,6-bisphosphate. ATP + D-Fructose 6-phosphate <=> ADP + D-Fructose 1,6-bisphosphate (R00756, EC 2.7.1.11). Catalysed by 6-phosphofructokinase 1: Pfk (117223359).
4. D-Fructose 1,6-bisphosphate <=> Glycerone phosphate + D-Glyceraldehyde 3-phosphate. Reaction R01068. No gene is listed for this step.
5. Glycerone phosphate <=> D-Glyceraldehyde 3-phosphate. Reaction R01015 (Tpi), as in step 1 of module M00002.
6. D-Glyceraldehyde 3-phosphate <=> 3-Phospho-D-glyceroyl phosphate. Reaction R01061 (117219951, 117229023), as in step 2 of module M00002.
7. 3-Phospho-D-glyceroyl phosphate <=> 3-Phospho-D-glycerate. Reaction R01512 (Pgk), as in step 3 of module M00002.
8. 3-Phospho-D-glycerate <=> 2-Phospho-D-glycerate. Reaction R01518 (Pglym78), as in step 4 of module M00002.
9. 2-Phospho-D-glycerate <=> Phosphoenolpyruvate. Reaction R00658 (Eno, 117224323), as in step 5 of module M00002.
10. Phosphoenolpyruvate => Pyruvate. Reaction R00200 (117220500, 117220501), as in step 6 of module M00002.

Gluconeogenesis, oxaloacetate => fructose-6P (module M00003, partly present)
1. Oxaloacetate => Phosphoenolpyruvate. GTP + Oxaloacetate <=> GDP + Phosphoenolpyruvate + CO2 (R00431, EC 4.1.1.32). Catalysed by phosphoenolpyruvate carboxykinase (GTP): 117218648. Alternatively: ITP + Oxaloacetate <=> IDP + Phosphoenolpyruvate + CO2 (R00726, EC 4.1.1.32). Catalysed by phosphoenolpyruvate carboxykinase (GTP): 117218648.
2. Phosphoenolpyruvate <=> 2-Phospho-D-glycerate. Reaction R00658 (Eno, 117224323), as in step 5 of module M00002.
3. 2-Phospho-D-glycerate <=> 3-Phospho-D-glycerate. Reaction R01518 (Pglym78), as in step 4 of module M00002.
4. 3-Phospho-D-glycerate <=> 3-Phospho-D-glyceroyl phosphate. Reaction R01512 (Pgk), as in step 3 of module M00002.
5. 3-Phospho-D-glyceroyl phosphate <=> D-Glyceraldehyde 3-phosphate. Reaction R01061 (117219951, 117229023), as in step 2 of module M00002.
6. D-Glyceraldehyde 3-phosphate <=> Glycerone phosphate. Reaction R01015 (Tpi), as in step 1 of module M00002.
7. Glycerone phosphate + D-Glyceraldehyde 3-phosphate <=> D-Fructose 1,6-bisphosphate. Reaction R01068. No gene is listed for this step.
8. D-Fructose 1,6-bisphosphate => D-Fructose 6-phosphate. D-Fructose 1,6-bisphosphate + H2O <=> D-Fructose 6-phosphate + Orthophosphate (R00762, EC 3.1.3.11). Catalysed by fructose-1,6-bisphosphatase I: fbp (117227122).

Further reactions
  alpha-D-Glucose <=> beta-D-Glucose (R01602, EC 5.1.3.3). Catalysed by aldose 1-epimerase: 117219364, 117225409, 117225564.
  beta-D-Glucose => beta-D-Glucose 6-phosphate. ATP + beta-D-Glucose <=> ADP + beta-D-Glucose 6-phosphate (R01600, EC 2.7.1.1). Catalysed by hexokinase: Hex-A, 117226272.
  beta-D-Glucose <=> beta-D-Glucose 6-phosphate. beta-D-Glucose + ADP <=> beta-D-Glucose 6-phosphate + AMP (R09086, EC 2.7.1.147). Catalysed by ADP-dependent glucokinase: 117229902.
  alpha-D-Glucose 6-phosphate <=> beta-D-Glucose 6-phosphate (R02739, EC 5.1.3.15, 5.3.1.9). Catalysed by glucose-6-phosphate 1-epimerase: 117229500; glucose-6-phosphate isomerase: Pgi.
  alpha-D-Glucose 6-phosphate <=> beta-D-Fructose 6-phosphate (R02740, EC 5.3.1.9). Catalysed by glucose-6-phosphate isomerase: Pgi.
  2,3-Bisphospho-D-glycerate => 2-Phospho-D-glycerate. 2,3-Bisphospho-D-glycerate + H2O <=> 2-Phospho-D-glycerate + Orthophosphate (R09532, EC 3.1.3.80). Catalysed by multiple inositol-polyphosphate phosphatase / 2,3-bisphosphoglycerate 3-phosphatase: 117222325, 117225998, 117226092.
  Acetate => Acetyl-CoA. ATP + Acetate + CoA <=> AMP + Diphosphate + Acetyl-CoA (R00235, EC 6.2.1.1). Catalysed by acetyl-CoA synthetase: AcCoAS (117224312).
  Acetaldehyde <=> Acetate. Acetaldehyde + NAD+ + H2O <=> Acetate + NADH + H+ (R00710, EC 1.2.1.3). Catalysed by aldehyde dehydrogenase (NAD+): Aldh (117221988), 117223974; aldehyde dehydrogenase family 7 member A1: Aldh7A1 (117223838).
  Acetaldehyde <=> Acetate. Acetaldehyde + NADP+ + H2O <=> Acetate + NADPH + H+ (R00711, EC 1.2.1.5). Catalysed by aldehyde dehydrogenase (NAD(P)+): Aldh-III (117217575).
  (S)-Lactate <=> Pyruvate. (S)-Lactate + NAD+ <=> Pyruvate + NADH + H+ (R00703, EC 1.1.1.27). Catalysed by L-lactate dehydrogenase: 117228843, 117228847, 117228848, 117228881.
  Ethanol <=> Acetaldehyde. Ethanol + NADP+ <=> Acetaldehyde + NADPH + H+ (R00746, EC 1.1.1.2). Catalysed by alcohol dehydrogenase (NADP+): 117221380, 117226642.
  Ethanol <=> Acetaldehyde. Ethanol + NAD+ <=> Acetaldehyde + NADH + H+ (R00754, EC 1.1.1.1). Catalysed by S-(hydroxymethyl)glutathione dehydrogenase / alcohol dehydrogenase: Fdh (117226492).
  D-Glucose 1-phosphate <=> alpha-D-Glucose 6-phosphate (R00959, EC 5.4.2.2). Catalysed by phosphoglucomutase: Pgm1 (117219732); phosphoglucomutase / phosphopentomutase: Pgm2a (117221728).

Compounds on the reference map, across all species
Pyruvate; Acetyl-CoA; D-Glucose; Acetate; Oxaloacetate; Thiamin diphosphate; Phosphoenolpyruvate; Acetaldehyde; D-Fructose 6-phosphate; D-Glucose 1-phosphate; Glycerone phosphate; D-Glyceraldehyde 3-phosphate; (S)-Lactate; 3-Phospho-D-glycerate; beta-D-Glucose; 3-Phospho-D-glyceroyl phosphate; alpha-D-Glucose; D-Fructose 1,6-bisphosphate; Ethanol; 2-Phospho-D-glycerate; alpha-D-Glucose 6-phosphate; 2,3-Bisphospho-D-glycerate; beta-D-Glucose 6-phosphate; Salicin; 2-(alpha-Hydroxyethyl)thiamine diphosphate; Arbutin; Arbutin 6-phosphate; Salicin 6-phosphate; Enzyme N6-(lipoyl)lysine; Enzyme N6-(dihydrolipoyl)lysine; [Dihydrolipoyllysine-residue acetyltransferase] S-acetyldihydrolipoyllysine

Modules complete in this genome
  Glycolysis, core module involving three-carbon compounds (M00002)
  Pyruvate oxidation, pyruvate => acetyl-CoA (M00307)

Related pathways
  Citrate cycle (TCA cycle); Pentose phosphate pathway; Starch and sucrose metabolism; Pyruvate metabolism; Propanoate metabolism
